Tetrahydrofolylpolyglutamate biosynthesis in Amazona aestiva

Class: Cofactor biosynthesis. Proteins placed by automatic annotation (unreviewed entries).

Member: tetrahydrofolate synthase (EC 6.3.2.17). Genes: AAES_37066 (A0A0Q3PYC4)
  (6S)-5,6,7,8-tetrahydrofolyl-(gamma-L-Glu)(n) + L-glutamate + ATP = (6S)-5,6,7,8-tetrahydrofolyl-(gamma-L-Glu)(n+1) + ADP + phosphate + H(+) [RHEA:10580]
